Organism: Euhalothece natronophila Z-M001. Proteins placed by automatic annotation (unreviewed entries).

Member: pyruvate, water dikinase (EC 2.7.9.2). Genes: FRE64_04085 (A0A5B8NIW9), ppsA (FRE64_12185, A0A5B8NNW7)
  pyruvate + ATP + H2O = phosphoenolpyruvate + AMP + phosphate + 2 H(+) [RHEA:11364]
Member: glucose-6-phosphate isomerase (EC 5.3.1.9). Genes: pgi (FRE64_01640, A0A5B8NIH9)
  alpha-D-glucose 6-phosphate = beta-D-fructose 6-phosphate [RHEA:11816]
Member: triose-phosphate isomerase (EC 5.3.1.1). Genes: tpiA (FRE64_08425, A0A5B8NLN8)
  D-glyceraldehyde 3-phosphate = dihydroxyacetone phosphate [RHEA:18585]

Pathway: gluconeogenesis (carbohydrate biosynthesis) in Euhalothece natronophila Z-M001.
